Menaquinone biosynthesis in Marinobacter psychrophilus

Class: Quinol/quinone metabolism. Proteins placed by automatic annotation (unreviewed entries).

Sub-pathway: menaquinol from 1,4-dihydroxy-2-naphthoate
Step 2 of 2: demethylmenaquinone methyltransferase (EC 2.1.1.163); 2-methoxy-6-polyprenyl-1,4-benzoquinol methylase (EC 2.1.1.201). Genes: ubiE (ABA45_16250, A0A0H4I3Z7)
  a 2-demethylmenaquinol + S-adenosyl-L-methionine = a menaquinol + S-adenosyl-L-homocysteine + H(+) [RHEA:42640]
  a 2-methoxy-6-(all-trans-polyprenyl)benzene-1,4-diol + S-adenosyl-L-methionine = a 5-methoxy-2-methyl-3-(all-trans-polyprenyl)benzene-1,4-diol + S-adenosyl-L-homocysteine + H(+) [RHEA:28286]

Not placed at a step:
Other members. Genes: ABA45_17400 (A0A0H4IGE1)
